Pathway: Homologous recombination - Sphingobacterium psychroaquaticum
KEGG pathway spsc03440
Organism: Sphingobacterium psychroaquaticum (Prokaryotes > Bacteria > Bacteroidota > Sphingobacterium)
Derived from the reference map by orthology, which does not show that the pathway is active here.
Class: Genetic Information Processing > Replication and repair

Genes
  recJ (E2P86_14630): single-stranded-DNA-specific exonuclease RecJ [K07462; EC 3.1.-.-]
  ssb (E2P86_16510): single-stranded DNA-binding protein [K03111]
  ssb (E2P86_06750): single-stranded DNA-binding protein [K03111]
  recF (E2P86_14885): DNA replication and repair protein RecF [K03629]
  recO (E2P86_00960): DNA repair protein RecO [K03584]
  recR (E2P86_09835): recombination protein RecR [K06187]
  recA (E2P86_15850): recombinase RecA [K03553]
  polA (E2P86_00265): DNA polymerase I [K02335; EC 2.7.7.7]
  ruvA (E2P86_02450): Holliday junction branch migration protein RuvA [K03550]
  ruvB (E2P86_12125): Holliday junction branch migration DNA helicase RuvB [K03551; EC 5.6.2.4]
  ruvC (E2P86_02245): crossover junction endodeoxyribonuclease RuvC [K01159; EC 3.1.21.10]
  recG (E2P86_17255): ATP-dependent DNA helicase RecG [K03655; EC 5.6.2.4]
  dnaE (E2P86_09085): DNA polymerase III subunit alpha [K02337; EC 2.7.7.7]
  dnaN (E2P86_00040): DNA polymerase III subunit beta [K02338; EC 2.7.7.7]
  E2P86_03535: DNA polymerase III subunit gamma/tau [K02343; EC 2.7.7.7]
  holA (E2P86_03875): DNA polymerase III subunit delta [K02340; EC 2.7.7.7]
  E2P86_00035: DNA polymerase III subunit delta' [K02341; EC 2.7.7.7]
  E2P86_01160: DNA polymerase III subunit epsilon [K02342; EC 2.7.7.7]
  E2P86_04300: 3'-5' exonuclease [K02342; EC 2.7.7.7]
  E2P86_09990: DNA polymerase III subunit epsilon [K02342; EC 2.7.7.7]
  E2P86_07740: 3'-5' exonuclease [K02342; EC 2.7.7.7]
  priA (E2P86_02935): primosomal protein N' [K04066; EC 5.6.2.4]
